AGORA2 Eubacterium yurii subsp margaretiae ATCC 43715: Glycolysis/gluconeogenesis
Organism: Eubacterium yurii subsp margaretiae ATCC 43715
21 reactions and 19 genes.

reaction | equation | compartment | EC | gene rule | PMID
alcohol dehydrogenase (ethanol) | Ethanol + NAD+ ⇌ Acetaldehyde + H+ + NADH | cytosol | 1.1.1.1, 1.1.1.71 | HMPREF0379_RS07920 or HMPREF0379_RS03495 | -
Enolase | D-Glycerate 2-phosphate ⇌ H2O + Phosphoenolpyruvate | cytosol | 4.2.1.11 | HMPREF0379_RS06690 | -
Pyruvate Kinase | ADP + H+ + Phosphoenolpyruvate → ATP + Pyruvate | cytosol | 2.7.1.40 | HMPREF0379_RS04835 | -
L-Lactate Dehydrogenase | L-lactate + NAD+ ⇌ H+ + NADH + Pyruvate | cytosol | 1.1.1.27 | HMPREF0379_RS05290 | -
Pyruvate,phosphate dikinase. | ATP + phosphate + Pyruvate → AMP + H+ + Phosphoenolpyruvate + Diphosphate | cytosol | 2.7.9.1 | HMPREF0379_RS10080 | -
phosphoenolpyruvate synthase | ATP + H2O + Pyruvate → AMP + 2 H+ + Phosphoenolpyruvate + phosphate | cytosol | 2.7.9.2 | HMPREF0379_RS07485 | -
glucose-1-phosphate adenylyltransferase | ATP + D-Glucose 1-phosphate + H+ → ADP alpha-D-glucoside(2-) + Diphosphate | cytosol | 2.7.7.27 | HMPREF0379_RS05740 and HMPREF0379_RS05745 | -
Hexokinase (D-Glucose:ATP) | ATP + D-glucose → ADP + D-Glucose 6-phosphate + H+ | cytosol | 2.7.1.1, 2.7.1.2 | HMPREF0379_RS07425 | -
alpha-D-Glucose 6-phosphate ketol-isomerase | D-Glucose 6-phosphate ⇌ beta-D-glucose 6-phosphate | cytosol | 5.3.1.9 | HMPREF0379_RS05550 | -
beta-D-Glucose 6-phosphate ketol-isomerase | beta-D-glucose 6-phosphate ⇌ D-Fructose 6-phosphate | cytosol | 5.3.1.9 | HMPREF0379_RS05550 | -
Phosphofructokinase | ATP + D-Fructose 6-phosphate → ADP + D-Fructose 1,6-bisphosphate + H+ | cytosol | 2.7.1.11 | HMPREF0379_RS04830 | -
Fructose-Bisphosphate Aldolase | D-Fructose 1,6-bisphosphate ⇌ Dihydroxyacetone phosphate + Glyceraldehyde 3-phosphate | cytosol | 4.1.2.13 | HMPREF0379_RS02715 | -
Triose-Phosphate Isomerase | Dihydroxyacetone phosphate ⇌ Glyceraldehyde 3-phosphate | cytosol | 5.3.1.1 | HMPREF0379_RS06685 | -
Glyceraldehyde-3-Phosphate Dehydrogenase | Glyceraldehyde 3-phosphate + NAD+ + phosphate ⇌ 3-Phospho-D-glyceroyl phosphate + H+ + NADH | cytosol | 1.2.1.12, 1.2.1.59 | HMPREF0379_RS06675 | -
Fructose-Bisphosphatase | D-Fructose 1,6-bisphosphate + H2O → D-Fructose 6-phosphate + phosphate | cytosol | 3.1.3.11 | HMPREF0379_RS06180 | -
Glucose-6-Phosphate Isomerase | D-Glucose 6-phosphate ⇌ D-Fructose 6-phosphate | cytosol | 5.3.1.9 | HMPREF0379_RS05550 | -
Phosphoglucomutase | D-Glucose 1-phosphate ⇌ D-Glucose 6-phosphate | cytosol | 5.4.2.2, 5.4.2.5, 5.4.2.8 | - | -
ATPD-glucose 6-phosphotransferase | ATP + beta D-glucose → ADP + beta-D-glucose 6-phosphate + H+ | cytosol | 2.7.1.1 | HMPREF0379_RS07425 | -
pyruvate dehydrogenase (dihydrolipoamide dehydrogenase) | dihydrolipoamide + NAD+ → H+ + lipoamide + NADH | cytosol | 1.8.1.4 | HMPREF0379_RS04760 or HMPREF0379_RS02930 | -
Phosphofructokinase | ATP + D-Tagatose 6-phosphate → ADP + H+ + D-Tagatose 1,6-biphosphate | cytosol | 2.7.1.11 | HMPREF0379_RS04830 | -
Phosphoglycerate Mutase | D-Glycerate 2-phosphate ⇌ 3-Phospho-D-glycerate | cytosol | 5.4.2.1, 5.4.2.11, 5.4.2.12 | HMPREF0379_RS10335 | -

Genes: HMPREF0379_RS07920, HMPREF0379_RS03495, HMPREF0379_RS06690, HMPREF0379_RS02715, HMPREF0379_RS06180, HMPREF0379_RS05550, HMPREF0379_RS06675, HMPREF0379_RS05740, HMPREF0379_RS05745, HMPREF0379_RS07425, HMPREF0379_RS05290, HMPREF0379_RS04760, HMPREF0379_RS02930, HMPREF0379_RS04830, HMPREF0379_RS10335, HMPREF0379_RS10080, HMPREF0379_RS07485, HMPREF0379_RS04835, HMPREF0379_RS06685